Pathway: ATP-dependent chromatin remodeling - Manihot esculenta (cassava)
KEGG pathway mesc03082
Organism: Manihot esculenta (cassava) (Eukaryotes > Plants > Eudicots > Spurge family)
Derived from the reference map by orthology, which does not show that the pathway is active here.
Class: Genetic Information Processing > Chromosome

## Genes
- 110601739: ISWI chromatin-remodeling complex ATPase CHR11 isoform X1 [K11654; EC 5.6.2.-]
- 110611336: ISWI chromatin-remodeling complex ATPase CHR11 [K11654; EC 5.6.2.-]
- 110627082: DNA polymerase epsilon subunit 3 [K02326; EC 2.7.7.7]
- 110626483: WD-40 repeat-containing protein MSI1 [K10752]
- 110612930: WD-40 repeat-containing protein MSI2 [K10752]
- 110626815: WD-40 repeat-containing protein MSI4 [K10752]
- 110611881: WD-40 repeat-containing protein MSI4 [K10752]
- 110603653: WD-40 repeat-containing protein MSI4 isoform X1 [K10752]
- 110615280: WD-40 repeat-containing protein MSI1 [K10752]
- 110611943: CHD3-type chromatin-remodeling factor PICKLE [K11643; EC 5.6.2.-]
- 110603321: CHD3-type chromatin-remodeling factor PICKLE [K11643; EC 5.6.2.-]
- 110611608: helicase protein MOM1 isoform X1 [K11643; EC 5.6.2.-]
- 110599692: histone deacetylase 6 [K06067; EC 3.5.1.98]
- 110611852: histone deacetylase 19 [K06067; EC 3.5.1.98]
- 110613414: histone deacetylase 9 isoform X1 [K06067; EC 3.5.1.98]
- 110615321: ATP-dependent helicase BRM isoform X2 [K11647; EC 5.6.2.-]
- 110614381: ATP-dependent helicase BRM [K11647; EC 5.6.2.-]
- 110614535: chromatin structure-remodeling complex protein BSH [K11648]
- 110617030: SWI/SNF complex subunit SWI3A isoform X1 [K11649]
- 110609047: SWI/SNF complex subunit SWI3C isoform X1 [K11649]
- 110601506: SWI/SNF complex subunit SWI3D isoform X1 [K11649]
- 110606163: SWI/SNF complex subunit SWI3C isoform X1 [K11649]
- 110605865: SWI/SNF complex subunit SWI3B isoform X2 [K11649]
- 110605173: SWI/SNF complex component SNF12 homolog [K11650]
- 110601776: SWI/SNF complex component SNF12 homolog [K11650]
- 122721756: SWI/SNF complex component SNF12 homolog [K11650]
- 110624894: actin-related protein 4 isoform X1 [K11340]
- 110609846: flocculation protein FLO11 [K22184]
- 110620256: bromodomain-containing protein DDB_G0270170 isoform X8 [K22184]
- 110610752: uncharacterized protein LOC110610752 [K22184]
- 110611628: uncharacterized protein LOC110611628 [K22184]
- 110626970: uncharacterized protein LOC110626970 [K22184]
- 110615718: uncharacterized protein LOC110615718 [K22184]
- 110606964: uncharacterized protein LOC110606964 isoform X1 [K22184]
- 110613777: bromodomain-containing protein 9-like isoform X1 [K22184]
- 110623652: chromatin-remodeling ATPase INO80 isoform X1 [K11665; EC 5.6.2.-]
- 110627024: chromatin-remodeling complex subunit ies6 [K11667]
- 110613031: uncharacterized protein LOC110613031 [K11671]
- 110625536: uncharacterized protein LOC110625536 [K11671]
- 110601785: ubiquitin carboxyl-terminal hydrolase 2 isoform X2 [K05610; EC 3.4.19.12]
- 110614115: ruvB-like protein 1 [K04499; EC 5.6.2.4]
- 110630436: ruvB-like 2 [K11338; EC 5.6.2.3]
- 110628460: ruvB-like 2 [K11338; EC 5.6.2.3]
- 110624725: actin-related protein 5 isoform X1 [K11672]
- 110610287: actin-related protein 9 isoform X1 [K11673]
- 110601989: protein PHOTOPERIOD-INDEPENDENT EARLY FLOWERING 1 isoform X2 [K11661; EC 5.6.2.-]
- 110616262: SWR1-complex protein 4 isoform X1 [K11324]
- 110626787: transcription initiation factor TFIID subunit 14b [K11341]
- 110621203: transcription initiation factor TFIID subunit 14 isoform X1 [K11341]
- 110609759: transcription initiation factor TFIID subunit 14b isoform X1 [K11341]
- 110623527: SWR1 complex subunit 2 isoform X1 [K11664]
- 110626500: probable histone H2A variant 3 [K11251]
- 110612912: histone H2A [K11251]
- 110614992: histone H2A variant 1 [K11251]
- 110611806: probable histone H2A variant 3 [K11251]
- 110612863: histone H2A [K11251]
- 110613823: probable histone H2A variant 3 [K11251]
- 110622455: histone H2AX [K11251]
- 110623559: probable histone H2A.5 [K11251]
- 110620826: histone H2A.1 [K11251]
- 110600622: probable histone H2A variant 3 [K11251]
- 110610454: probable histone H2A.1 [K11251]
- 110602466: probable histone H2A.1 [K11251]
- 110626311: histone H2A [K11251]
- 110621736: histone H2A variant 1 [K11251]
- 110603672: probable histone H2A.3 [K11251]
- 110620054: histone H2AX [K11251]
- 110614351: histone H2AX [K11251]
- 110614352: histone H2AX [K11251]
- 122723826: probable histone H2A variant 3 [K11251]
- 110616655: actin-related protein 6 isoform X1 [K11662]
- 110604416: SWR1 complex subunit 6 [K11663]
- 110601925: transformation/transcription domain-associated protein isoform X1 [K08874]
- 110629805: protein MRG1 isoform X1 [K11339]
- 110615579: protein MRG2 [K11339]
- 110610826: uncharacterized protein LOC110610826 isoform X2 [K11322]
- 110601672: uncharacterized protein LOC110601672 isoform X1 [K11322]
- 110610697: chromatin modification-related protein MEAF6 isoform X1 [K11344]
- 110629966: chromatin modification-related protein MEAF6 isoform X1 [K11344]
- 110627923: chromatin modification-related protein eaf6 [K11344]
